One subsystem of EMBL GEMs Vitreoscilla stercoraria DSM 513, a genome-scale metabolic model of Vitreoscilla stercoraria DSM 513: 8 reactions and 7 genes.
The model file names no subsystems; reactions are grouped by the subsystem or pathway that their identifiers have in BiGG, VMH, KEGG or MetaCyc, so a group may be only a fragment of its pathway.

1. Alanine racemase, EC 5.1.1.1
   L-Alanine <-> D-Alanine  (cytosol)
   Genes: WP_019958069.1

2. D-Amino acid dehydrogenase, EC 1.4.99.1
   D-Alanine + FAD + H2O -> FADH2 + Ammonium + Pyruvate  (cytosol)
   Genes: WP_019958070.1

3. L-alanine transaminase, EC 2.6.1.2
   2-Oxoglutarate + L-Alanine <-> L-Glutamate + Pyruvate  (cytosol)
   Genes: WP_040755816.1

4. Aspartate transaminase, EC 2.6.1.1
   2-Oxoglutarate + L-Aspartate <-> L-Glutamate + Oxaloacetate  (cytosol)
   Genes: WP_019958741.1

5. Aspartate semialdehyde dehydrogenase  irreversible, EC 1.2.1.11
   4-Phospho-L-aspartate + H+ + NADPH -> L-Aspartate 4-semialdehyde + NADP+ + Phosphate  (cytosol)
   Genes: WP_019958086.1

6. L-asparaginase, EC 3.5.1.38
   L-Asparagine + H2O -> L-Aspartate + Ammonium  (cytosol)
   Genes: WP_019957451.1

7. L-aspartate oxidase, EC 1.4.3.2
   L-Aspartate + H2O + O2 -> Hydrogen peroxide + Ammonium + Oxaloacetate  (cytosol)
   Genes: WP_019958839.1

8. L-asparaginase, EC 3.5.1.38
   L-Asparagine + H2O -> L-Aspartate + Ammonium  (periplasm)
   Genes: WP_019957451.1

Genes: WP_019958069.1, WP_040755816.1, WP_019958086.1, WP_019957451.1, WP_019958839.1, WP_019958741.1, WP_019958070.1

Subsystem: Alanine and Aspartate Metabolism